One subsystem of EMBL GEMs Fontimonas thermophila DSM 23609, a genome-scale metabolic model of Fontimonas thermophila DSM 23609: 7 reactions and 3 genes.
The model file names no subsystems; reactions are grouped by the subsystem or pathway that their identifiers have in BiGG, VMH, KEGG or MetaCyc, so a group may be only a fragment of its pathway.

1. Dihydroxy acid dehydratase  2 3 dihydroxy 3 methylpentanoate
   (R)-2,3-Dihydroxy-3-methylpentanoate => H2O + R 2 Oxo 3 methylpentanoate  (cytosol)

2. Isoleucine dehydrogenase, EC 1.4.1.20, 1.4.1.9
   H2O + L-Isoleucine + NAD+ <=> H+ + NADH + Ammonium + R 2 Oxo 3 methylpentanoate  (cytosol)
   Genes: WP_091532213.1

3. Formimidoylglutamase, EC 3.5.3.8
   H2O + N-Formimidoyl-L-glutamate => L-Glutamate + Formamide  (cytosol)

4. Histidinol phosphate transaminase, EC 2.6.1.9
   L-Glutamate + 3-(Imidazol-4-yl)-2-oxopropyl phosphate => 2-Oxoglutarate + H+ + L-Histidinol phosphate  (cytosol)
   Genes: WP_091531870.1

5. 2 keto 4 methylthiobutyrate transamination
   L-Aspartate + 2-keto-4-methylthiobutyrate => L-Methionine + Oxaloacetate  (cytosol)

6. L methionine S oxide reductase  H2O2
   Hydrogen peroxide + L-Methionine => H2O + L Methionine S oxide  (cytosol)
   Genes: WP_091534816.1

7. L methionine S oxide reductase  trdrd, EC 1.8.4.13, 1.8.4.14
   Reduced thioredoxin + L Methionine S oxide => H2O + L-Methionine + Oxidized thioredoxin  (cytosol)
   Genes: WP_091534816.1

Genes: WP_091531870.1, WP_091532213.1, WP_091534816.1

Subsystem: Amino acids and related molecules